Organism: Arabidopsis thaliana Ler
Source: LerCyc enzyme list, placed on PMN pathways by enzyme name (computationally predicted pathway/genome database)

Reactions in order:
1. pyruvate + phosphate + ATP <=> H+ + phosphoenolpyruvate + AMP + diphosphate (EC 2.7.9.1)
   enzyme: pyruvate phosphate dikinase, encoded by GENE-AXX17_AT4G18140
2. phosphoenolpyruvate + hydrogen carbonate => phosphate + oxaloacetate (EC 4.1.1.31)
   enzyme: phosphoenolpyruvate carboxylase, encoded by GENE-AXX17_AT1G47630, GENE-AXX17_AT1G62820, GENE-AXX17_AT2G39980, GENE-AXX17_AT3G15580
3. acetyl-CoA + H2O + oxaloacetate => citrate + coenzyme A + H+ (EC 2.3.3.3, 2.3.3.16, 2.3.3.1)
   enzyme: citrate synthase, encoded by GENE-AXX17_AT3G54500, GENE-AXX17_AT2G40190, GENE-AXX17_AT2G41910, GENE-AXX17_AT3G53290, GENE-AXX17_AT3G53300, GENE-AXX17_AT4G27880
4. citrate <=> cis-aconitate + H2O (EC 4.2.1.3)
   enzyme: aconitase, encoded by GENE-AXX17_AT5G54080, GENE-AXX17_AT4G31120, GENE-AXX17_AT2G04790, GENE-AXX17_AT4G40960
5. cis-aconitate + H2O <=> D-threo-isocitrate (EC 4.2.1.3)
   enzyme: aconitase, encoded by GENE-AXX17_AT5G54080, GENE-AXX17_AT4G31120, GENE-AXX17_AT2G04790, GENE-AXX17_AT4G40960
6. D-threo-isocitrate + NADP+ <=> 2-oxoglutarate + CO2 + NADPH (EC 1.1.1.42)
   enzyme: isocitrate dehydrogenase, encoded by GENE-AXX17_AT1G33270, GENE-AXX17_AT2G12260, GENE-AXX17_AT3G09480, GENE-AXX17_AT4G40700, GENE-AXX17_AT1G59590, GENE-AXX17_AT4G40290, GENE-AXX17_AT5G14080, GENE-AXX17_AT1G48800, GENE-AXX17_AT5G02510
7. NAD+ + D-threo-isocitrate => 2-oxoglutarate + NADH + CO2 (EC 1.1.1.286, 1.1.1.41)
   enzyme: isocitrate dehydrogenase, encoded by GENE-AXX17_AT1G33270, GENE-AXX17_AT2G12260, GENE-AXX17_AT3G09480, GENE-AXX17_AT4G40700, GENE-AXX17_AT1G59590, GENE-AXX17_AT4G40290, GENE-AXX17_AT5G14080, GENE-AXX17_AT1G48800, GENE-AXX17_AT5G02510
   follows step 5
8. 2-oxoglutarate + L-glutamine + 2 reduced ferredoxin [iron-sulfur] cluster + 2 H+ => 2 L-glutamate + 2 oxidized ferredoxin [iron-sulfur] cluster (EC 1.4.7.1)
   enzyme: glutamate dehydrogenase (ferredoxin), encoded by GENE-AXX17_AT2G38420, GENE-AXX17_AT5G03510
   follows step 6
9. ammonium + L-glutamate + ATP => H+ + L-glutamine + ADP + phosphate (EC 6.3.1.2)
   enzyme: glutamine synthetase, encoded by GENE-AXX17_AT1G59890, GENE-AXX17_AT5G32810, GENE-AXX17_AT5G34760, GENE-AXX17_AT5G16180, GENE-AXX17_AT3G18870, GENE-AXX17_AT1G42570, GENE-AXX17_AT3G47580

Genes (33): GENE-AXX17_AT4G18140, GENE-AXX17_AT1G47630, GENE-AXX17_AT1G62820, GENE-AXX17_AT2G39980, GENE-AXX17_AT3G15580, GENE-AXX17_AT3G54500, GENE-AXX17_AT2G40190, GENE-AXX17_AT2G41910, GENE-AXX17_AT3G53290, GENE-AXX17_AT3G53300, GENE-AXX17_AT4G27880, GENE-AXX17_AT5G54080, GENE-AXX17_AT4G31120, GENE-AXX17_AT2G04790, GENE-AXX17_AT4G40960, GENE-AXX17_AT1G33270, GENE-AXX17_AT2G12260, GENE-AXX17_AT3G09480, GENE-AXX17_AT4G40700, GENE-AXX17_AT1G59590, GENE-AXX17_AT4G40290, GENE-AXX17_AT5G14080, GENE-AXX17_AT1G48800, GENE-AXX17_AT5G02510, GENE-AXX17_AT2G38420, GENE-AXX17_AT5G03510, GENE-AXX17_AT1G59890, GENE-AXX17_AT5G32810, GENE-AXX17_AT5G34760, GENE-AXX17_AT5G16180, GENE-AXX17_AT3G18870, GENE-AXX17_AT1G42570, GENE-AXX17_AT3G47580

This is the pathway L-glutamine biosynthesis III

Identifier: PWY-6549
Synonyms: L-glutamine biosynthesis (nitrogen remobilization from senescing leaves); glutamine biosynthesis (nitrogen remobilization from senescing leaves)
Pathway class: L-glutamine Biosynthesis
Linked pathways: pyruvate -> alanine degradation III
Evidence in the reference record: experimental
References: PMID 20202167

Summary (from the reference record of this pathway):
General Background In plants, the protein levels in seeds influence seed survival in natural settings and help determine the seeds' nutritional value and processing properties when they are grown for human and animal consumption. A large fraction of this protein content may be derived from the remobilization of nitrogen from proteins in senescing leaves [PMID 11244107, 16690166, 17244043]. This nitrogen can be transported in the form of amino acids, prinicipally glutamine, through the phloem. Improving the efficiency of this process could lead to the production of seed-based crops with higher protein levels [PMID 20202167]. One of the enzymes in this pathway, pyruvate, orthodiphosphate dikinase (PPDK), plays a prominent role in photosynthesis in C4 plants such as Zea mays (maize), yet it is also expressed in C3 plants, such as Arabidopsis thaliana col. This pathway may help to explain the physiological function of PPDK in C3 plants [PMID 20202167]. Interestingly, in all plant species studied to date, both a cytosolic and a chloroplastic isoform of the PPDK enzyme are generated from alternative promoters upstream of the same chromosomal locus. Over-expression of the cytosolic form of this enzyme in Arabidopsis during senescence can lead to an increase in seed weight and seed nitrogen content indicating that this form of the enzyme may be important for nitrogen remobilization [PMID 20202167]. About This Pathway Portions of this pathway likely occurs in several subcellular compartments, notably, the cytosol, mitochondria, and chloroplast. The pyruvate that initally feeds into this pathway may be derived from the deamination of some amino acids, such as threonine, glycine, serine, alanine, and cysteine. Starting with pyruvate, after the sequential activities of cytosolic PPDK and PEP carboxylase, the oxaloacetate (OAA) produced can flow into the TCA cycle in the mitochondria where it can be converted to citrate. The citrate may be metabolized in the mitochondria or the cytosol by aconitase. The subsequent transformation of isocitrate into 2-oxoglutarate can be catalyzed by NAD+-dependent isocitrate dehydrogenase in the mitochondria [PMID 16527867] or by NADP+-dependent isocitrate dehydrogenase in the cytosol [PMID 20199623, 20202167]. In the chloroplast, this 2-oxoglutarate carbon skeleton can then be transformed into a nitrogen-transporting amino acid by the activities of glutamate synthase and glutamine synthase. The resulting L-glutamine can then be exported to seeds through the phloem [PMID 20202167].
